EMBL GEMs Lysobacter dokdonensis DS 58: Pyruvate metabolism
Organism: Lysobacter dokdonensis DS 58
8 reactions and 11 genes.
The model file names no subsystems; reactions are grouped by the subsystem or pathway that their identifiers have in BiGG, VMH, KEGG or MetaCyc, so a group may be only a fragment of its pathway.

1. Acetyl-CoA synthetase (ACS), EC 6.2.1.1
   Acetate + ATP + CoA → Acetyl-CoA + AMP + Diphosphate  (cytosol)
   Genes: WP_052116273.1

2. Aldose reductase (acetol) (ALR3)
   Acetol + H+ + NADPH → (S)-Propane-1,2-diol + NADP+  (cytosol)

3. D-Lactaldehyde NAD+ oxidoreductase (glutathione-formylating) (LALDO)
   Reduced glutathione + D-Lactaldehyde + NAD+ ⇌ H+ + (R)-S-Lactoylglutathione + NADH  (cytosol)
   Genes: WP_036169742.1 or WP_036170364.1

4. Sodium transport out via ABC system (NAabcO), EC 3.6.3.15, 3.6.3.7
   ATP [cytosol] + H2O [cytosol] + Sodium [cytosol] → ADP [cytosol] + H+ [cytosol] + Phosphate [cytosol] + Sodium [extracellular space]
   Genes: WP_036170297.1 and WP_036170299.1

5. Oxaloacetate decarboxylase (OAADC), EC 4.1.1.3
   H+ + Oxaloacetate → CO2 + Pyruvate  (cytosol)
   Genes: WP_036164977.1

6. Pyruvate flavodoxin oxidoreductase (PFOR), EC 1.2.7.-, 1.2.7.1
   CoA + H+ + Pyruvate + Flavodoxin (oxidized) - obsolete → Acetyl-CoA + CO2 + Flavodoxin (reduced) - obsolete  (cytosol)
   Genes: (WP_036164715.1 and WP_036170831.1) or (WP_036170831.1 and WP_084073293.1)

7. Alcohol dehydrogenase  reverse rxn  acetaldehyde   ethanol (ALCD2ir), EC 1.1.1.71
   Acetaldehyde + H+ + NADH → Ethanol + NAD+  (cytosol)
   Genes: WP_036165236.1

8. Alcohol dehydrogenase (ethanol) (ALCD2x), EC 1.1.1.71
   Ethanol + NAD+ ⇌ Acetaldehyde + H+ + NADH  (cytosol)
   Genes: WP_036164562.1 or WP_036165236.1 or WP_036170364.1